Organism: Beta vulgaris
Source: MapMan bin assignment (PLAZA 5.0)

Genes assigned to this bin (1):
- EL10Ac3g06781

MapMan bin: Cell cycle organisation > mitosis and meiosis > meiotic recombination > meiotic crossover > FIGL1-FLIP meiotic crossover regulator complex > component FLIP
Identifier: 13.3.5.5.5.2
Parent bin: Cell cycle organisation > mitosis and meiosis > meiotic recombination > meiotic crossover > FIGL1-FLIP meiotic crossover regulator complex
